MapMan bin: Cytoskeleton organisation > nuclear dynamics > nuclear shape determination > lamin-like protein (CRWN)
Species: Cucumis sativus L.
Database: MapMan bin assignment (PLAZA 5.0)
Identifier: 20.4.3.1
Parent bin: Cytoskeleton organisation > nuclear dynamics > nuclear shape determination

Genes assigned to this bin (3):
- CsaV3_5G028920
- CsaV3_5G039060
- CsaV3_6G044430
